L-proline degradation into L-glutamate in Halopseudomonas xinjiangensis

Class: Amino-acid degradation. Proteins placed by automatic annotation (unreviewed entries).

Sub-pathway: L-glutamate from L-proline
Step 2 of 2: L-glutamate gamma-semialdehyde dehydrogenase (EC 1.2.1.88); proline dehydrogenase (EC 1.5.5.2). Genes: SAMN05216421_1014 (A0A1H1PYP0)
  L-glutamate 5-semialdehyde + NAD(+) + H2O = L-glutamate + NADH + 2 H(+) [RHEA:30235]
  L-proline + a quinone = (S)-1-pyrroline-5-carboxylate + a quinol + H(+) [RHEA:23784]
